glycine biosynthesis III

Organism: Brassica rapa FPsc
Source: Brapa_fpscCyc enzyme list, placed on PMN pathways by enzyme name (computationally predicted pathway/genome database)

Reactions in order:
1. glyoxylate + L-alanine <=> glycine + pyruvate (EC 2.6.1.44; ALANINE--GLYOXYLATE-AMINOTRANSFERASE-RXN)
   enzyme: serine--pyruvate aminotransferase, encoded by Brara.I03246, Brara.I00943, Brara.G00983, Brara.H01790, Brara.G02981, Brara.H02215, Brara.C04069, Brara.C03302, Brara.E00690, Brara.A00068, Brara.C01936, Brara.D02343

Genes (12): Brara.I03246, Brara.I00943, Brara.G00983, Brara.H01790, Brara.G02981, Brara.H02215, Brara.C04069, Brara.C03302, Brara.E00690, Brara.A00068, Brara.C01936, Brara.D02343

Identifier: GLYSYN-ALA-PWY
Pathway class: Glycine Biosynthesis
Evidence in the reference record: computational

Summary (from the reference record of this pathway):
General Background

Saccharomyces cerevisiae can biosynthesize glycine via three different pathways.

When the cells are grown with glucose as the carbon source, two alternative pathways operate. In one pathway L-threonine aldolase, encoded by GLY1, produces glycine from L-threonine (which is produced from the glycolytic intermediate oxaloacetate) (see glycine biosynthesis IV). In the other pathway glycine is formed from L-serine (a product of 3-phospho-D-glycerate, another glycolytic intermediate) via two serine hydroxymethyltransferases - a cytosolic enzyme (SHMT2) and a mitochondrial enzyme (SHMT1) (see glycine biosynthesis I). The two isoforms are reported to work in opposite directions, depending on the culture conditions [PMID 9398220].

When the cells are grown with a non-fermentable carbon source, such as ethanol and acetate, glycine is produced from glyoxylate, a product of the glyoxylate cycle, by the enzyme alanine--glyoxylate aminotransferase 1 (see glycine biosynthesis III).

About This Pathway

alanine--glyoxylate aminotransferase 1 is one of three different enzymes used for glycine synthesis in Saccharomyces cerevisiae. This enzyme is active only during growth on non-fermentable carbon sources, and enables Saccharomyces cerevisiae to grow on ethanol as sole carbon source, by alleviating the need for glycolytic intermediates as the precursors for glycine [PMID 14745783].

Alanine--glyoxylate transaminase is widely distributed, and has been documented in archaea, bacteria and eukaryota.
